L-homocysteine biosynthesis in Mucor lusitanicus CBS 277.49

Class: Amino-acid biosynthesis. Proteins placed by automatic annotation (unreviewed entries).

Sub-pathway: L-homocysteine from S-adenosyl-L-homocysteine
Step 1 of 1: adenosylhomocysteinase (EC 3.13.2.1). Genes: MUCCIDRAFT_155066 (A0A162RV41)
  S-adenosyl-L-homocysteine + H2O = L-homocysteine + adenosine [RHEA:21708]
